UMP biosynthesis via de novo pathway in Neisseria animaloris

Class: Pyrimidine metabolism. Proteins placed by automatic annotation (unreviewed entries).

Sub-pathway: (S)-dihydroorotate from bicarbonate
Step 1 of 3: carbamoyl-phosphate synthase (glutamine-hydrolyzing) (EC 6.3.5.5); glutaminase (EC 3.5.1.2). Genes: carA (NCTC12227_02134, A0A3S4YSJ1)
  hydrogencarbonate + L-glutamine + 2 ATP + H2O = carbamoyl phosphate + L-glutamate + 2 ADP + phosphate + 2 H(+) [RHEA:18633]
  L-glutamine + H2O = L-glutamate + NH4(+) [RHEA:15889]
Step 1 of 3: carbamoyl-phosphate synthase (glutamine-hydrolyzing) (EC 6.3.5.5); carbamoyl-phosphate synthase (ammonia) (EC 6.3.4.16). Genes: carB (NCTC12227_02130, A0A3S4YJ54)
  hydrogencarbonate + L-glutamine + 2 ATP + H2O = carbamoyl phosphate + L-glutamate + 2 ADP + phosphate + 2 H(+) [RHEA:18633]
  hydrogencarbonate + NH4(+) + 2 ATP = carbamoyl phosphate + 2 ADP + phosphate + 2 H(+) [RHEA:18029]
Step 2 of 3: aspartate carbamoyltransferase (EC 2.1.3.2). Genes: pyrB_2 (NCTC12227_02128, A0A1X3CKF0)
  carbamoyl phosphate + L-aspartate = N-carbamoyl-L-aspartate + phosphate + H(+) [RHEA:20013]
Step 3 of 3: dihydroorotase (EC 3.5.2.3). Genes: pyrC (NCTC12227_01116, A0A448UBU8)
  (S)-dihydroorotate + H2O = N-carbamoyl-L-aspartate + H(+) [RHEA:24296]

Sub-pathway: orotate from (S)-dihydroorotate (quinone route)
Step 1 of 1: dihydroorotate dehydrogenase (quinone) (EC 1.3.5.2). Genes: pyrD (NCTC12227_02043, A0A3S5F6N7)
  (S)-dihydroorotate + a quinone = orotate + a quinol [RHEA:30187]

Sub-pathway: UMP from orotate
Step 1 of 2: orotate phosphoribosyltransferase (EC 2.4.2.10). Genes: pyrE (NCTC12227_00219, A0A3S4ZAX0)
  orotidine 5'-phosphate + diphosphate = orotate + 5-phospho-alpha-D-ribose 1-diphosphate [RHEA:10380]
Step 2 of 2: orotidine-5'-phosphate decarboxylase (EC 4.1.1.23). Genes: pyrF (NCTC12227_00227, A0A448U9E8)
  orotidine 5'-phosphate + H(+) = UMP + CO2 [RHEA:11596]

Not placed at a step:
Other members. Genes: pyrB_1 (NCTC12227_00792, A0A1X3CLZ3)
